One subsystem of AGORA2 Bacteroides fragilis BOB25, a genome-scale metabolic model of Bacteroides fragilis BOB25, version 2.01: 5 reactions and 29 genes.

reaction | equation | compartment | EC | gene rule | PMID
b-galactosidase | H2O + Lactose => D-Galactose + D-glucose | cytosol | 3.2.1.23 | Bacteroides_fragilis_BOB25__.RAST.CDS.3773 or Bacteroides_fragilis_BOB25__.RAST.CDS.3013 or Bacteroides_fragilis_BOB25__.RAST.CDS.493 or Bacteroides_fragilis_BOB25__.RAST.CDS.845 or Bacteroides_fragilis_BOB25__.RAST.CDS.1594 or Bacteroides_fragilis_BOB25__.RAST.CDS.217 or Bacteroides_fragilis_BOB25__.RAST.CDS.4221 or Bacteroides_fragilis_BOB25__.RAST.CDS.1597 or Bacteroides_fragilis_BOB25__.RAST.CDS.264 or Bacteroides_fragilis_BOB25__.RAST.CDS.4255 or Bacteroides_fragilis_BOB25__.RAST.CDS.213 or Bacteroides_fragilis_BOB25__.RAST.CDS.850 or Bacteroides_fragilis_BOB25__.RAST.CDS.4609 or Bacteroides_fragilis_BOB25__.RAST.CDS.1736 or Bacteroides_fragilis_BOB25__.RAST.CDS.3268 or Bacteroides_fragilis_BOB25__.RAST.CDS.74 or Bacteroides_fragilis_BOB25__.RAST.CDS.651 or Bacteroides_fragilis_BOB25__.RAST.CDS.3913 or Bacteroides_fragilis_BOB25__.RAST.CDS.494 or Bacteroides_fragilis_BOB25__.RAST.CDS.757 or Bacteroides_fragilis_BOB25__.RAST.CDS.1518 | -
Galactokinase | ATP + D-Galactose => ADP + D-galactopyranose 1-phosphate + H+ | cytosol | 2.7.1.6 | Bacteroides_fragilis_BOB25__.RAST.CDS.1507 | -
Galactose-1-Phosphate Uridylyltransferase | D-galactopyranose 1-phosphate + H+ + UTP <=> Diphosphate + UDP-D-galactose(2-) | cytosol | 2.7.7.10, 2.7.7.64 | - | -
UDPglucose 4-Epimerase | UDPglucose <=> UDP-D-galactose(2-) | cytosol | 5.1.3.2 | Bacteroides_fragilis_BOB25__.RAST.CDS.2479 or Bacteroides_fragilis_BOB25__.RAST.CDS.3796 or Bacteroides_fragilis_BOB25__.RAST.CDS.1698 or Bacteroides_fragilis_BOB25__.RAST.CDS.2490 or Bacteroides_fragilis_BOB25__.RAST.CDS.1408 or Bacteroides_fragilis_BOB25__.RAST.CDS.2480 or Bacteroides_fragilis_BOB25__.RAST.CDS.2502 | -
UDPglucose-Hexose-1-Phosphate Uridylyltransferase | D-galactopyranose 1-phosphate + UDPglucose <=> D-Glucose 1-phosphate + UDP-D-galactose(2-) | cytosol | 2.7.7.12 | - | -

Genes: Bacteroides_fragilis_BOB25__.RAST.CDS.1507, Bacteroides_fragilis_BOB25__.RAST.CDS.3773, Bacteroides_fragilis_BOB25__.RAST.CDS.3013, Bacteroides_fragilis_BOB25__.RAST.CDS.493, Bacteroides_fragilis_BOB25__.RAST.CDS.845, Bacteroides_fragilis_BOB25__.RAST.CDS.1594, Bacteroides_fragilis_BOB25__.RAST.CDS.217, Bacteroides_fragilis_BOB25__.RAST.CDS.4221, Bacteroides_fragilis_BOB25__.RAST.CDS.1597, Bacteroides_fragilis_BOB25__.RAST.CDS.264, Bacteroides_fragilis_BOB25__.RAST.CDS.4255, Bacteroides_fragilis_BOB25__.RAST.CDS.213, Bacteroides_fragilis_BOB25__.RAST.CDS.850, Bacteroides_fragilis_BOB25__.RAST.CDS.4609, Bacteroides_fragilis_BOB25__.RAST.CDS.1736, Bacteroides_fragilis_BOB25__.RAST.CDS.3268, Bacteroides_fragilis_BOB25__.RAST.CDS.74, Bacteroides_fragilis_BOB25__.RAST.CDS.651, Bacteroides_fragilis_BOB25__.RAST.CDS.3913, Bacteroides_fragilis_BOB25__.RAST.CDS.494, Bacteroides_fragilis_BOB25__.RAST.CDS.757, Bacteroides_fragilis_BOB25__.RAST.CDS.1518, Bacteroides_fragilis_BOB25__.RAST.CDS.2479, Bacteroides_fragilis_BOB25__.RAST.CDS.3796, Bacteroides_fragilis_BOB25__.RAST.CDS.1698, Bacteroides_fragilis_BOB25__.RAST.CDS.2490, Bacteroides_fragilis_BOB25__.RAST.CDS.1408, Bacteroides_fragilis_BOB25__.RAST.CDS.2480, Bacteroides_fragilis_BOB25__.RAST.CDS.2502

Subsystem: Galactose metabolism